Organism: Solobacterium moorei F0204. Proteins placed by automatic annotation (unreviewed entries).

Member: N-acetylmuramic acid 6-phosphate etherase (EC 4.2.1.126). Genes: murQ (HMPREF9430_00653, E7MMB4)
  N-acetyl-D-muramate 6-phosphate + H2O = N-acetyl-D-glucosamine 6-phosphate + (R)-lactate [RHEA:26410]

Pathway: N-acetylmuramate degradation (amino-sugar metabolism) in Solobacterium moorei F0204.
